Tyrosine metabolism in Veillonella dispar ATCC 17748
Subsystem of AGORA2 Veillonella dispar ATCC 17748, a genome-scale metabolic model of Veillonella dispar ATCC 17748, version 2.01. It holds 6 reactions and 6 genes.

- 3,4-Dihydroxymandelaldehyde + H+ + NADH ⇌ 3,4-Dihydroxyphenylethyleneglycol + NAD+ in the cytosol. 3, 4-Dihydroxyphenylethyleneglycol:NAD+ Oxidoreductase (EC 1.1.1.1), encoded by g.2193.peg.1380.
- L-Arogenate + NAD+ ⇌ CO2 + NADH + L-tyrosine in the cytosol. Arogenate dehydrogenase (NAD+) (EC 1.3.1.43), encoded by 546273.3.949_24.peg.
- S-Adenosyl-L-methionine + NADPH + L-tyrosine ⇌ 5-Deoxyadenosine + H+ + Iminoglycine + L-methionine + NADP+ + p-Cresol in the cytosol. 2-iminoacetate synthase, encoded by 546273.3.1214.peg.
- 2-Oxoglutarate + L-tyrosine ⇌ 3-(4-hydroxyphenyl)pyruvate + L-glutamate in the cytosol. Tyrosine Transaminase (EC 2.6.1.1, 2.6.1.5, 2.6.1.57, 2.6.1.9), encoded by 546273.3.1332_16_21.peg or 546273.3.1332_16_21.peg or 546273.3.1564_17_20.peg or 546273.3.1564_17_20.peg.
- NAD+ + Prephenate → 3-(4-hydroxyphenyl)pyruvate + CO2 + NADH in the cytosol. prephenate dehydrogenase (EC 1.3.1.12), encoded by 546273.3.949_24.peg.
- NADP+ + Prephenate → 3-(4-hydroxyphenyl)pyruvate + CO2 + NADPH in the cytosol. PrephenateNADP+ oxidoreductase(decarboxylating) (EC 1.3.1.13), encoded by g.2193.peg.1847.

Genes: 546273.3.1214.peg, g.2193.peg.1380, 546273.3.949_24.peg, g.2193.peg.1847, 546273.3.1332_16_21.peg, 546273.3.1564_17_20.peg